Cell wall organisation > cutin and suberin > cuticular lipid formation > alkane-forming pathway > CER1-CER3 alkane-forming complex > electron supply module
Allium sativum, MapMan bin assignment (PLAZA 5.0)

Identifier: 21.9.1.7.1.3
Parent bin: Cell wall organisation > cutin and suberin > cuticular lipid formation > alkane-forming pathway > CER1-CER3 alkane-forming complex
Child terms with annotated genes: Cell wall organisation > cutin and suberin > cuticular lipid formation > alkane-forming pathway > CER1-CER3 alkane-forming complex > electron supply module > NADH:cytochrome-b5 reductase (CBR) (1); Cell wall organisation > cutin and suberin > cuticular lipid formation > alkane-forming pathway > CER1-CER3 alkane-forming complex > electron supply module > electron shuttle hemoprotein (Cyt-b5) (16)

Cell wall organisation > cutin and suberin > cuticular lipid formation > alkane-forming pathway > CER1-CER3 alkane-forming complex > electron supply module > NADH:cytochrome-b5 reductase (CBR) (1):
Asa4G04587

Cell wall organisation > cutin and suberin > cuticular lipid formation > alkane-forming pathway > CER1-CER3 alkane-forming complex > electron supply module > electron shuttle hemoprotein (Cyt-b5) (16):
Asa1G02294, Asa1G02298, Asa1G04547, Asa2G00400, Asa3G00069, Asa4G01777, Asa4G02596, Asa4G03370, Asa5G05280, Asa6G00751, Asa6G06828, Asa7G02222, Asa7G02856, Asa7G02928, Asa7G04515, Asa8G04413
